One subsystem of Proqueforti (Penicillium-GEMs), a genome-scale metabolic model of Penicillium roqueforti: 3 reactions and 6 genes.
The model file names no subsystems; reactions are grouped by the subsystem or pathway that their identifiers have in BiGG, VMH, KEGG or MetaCyc, so a group may be only a fragment of its pathway.

reaction | equation | compartment | EC | gene rule | PMID
no name ENZRXN-23769 | dehydrogriseofulvin + H+ + NADPH => NADP+ + griseofulvin | CCO-CYTOSOL | - | PROQFM164_S05g000085 or PROQFM164_S12g000049 | -
griseophenone C 2-halogenase | oxygen + griseophenone C + chloride + FADH2 => griseophenone B + 2 H2O + FAD | CCO-CYTOSOL | - | PROQFM164_S01g002533 | -
desmethyl-dehydro-griseofulvin synthase | griseophenone B + oxygen + NADPH + H+ => 2 H2O + NADP+ + desmethyl-dehydro-griseofulvin | CCO-CYTOSOL | - | PROQFM164_S02g001241 or LCP9604111_5983 or PROQFM164_S06g000369 | -

Genes: PROQFM164_S05g000085, PROQFM164_S12g000049, PROQFM164_S01g002533, PROQFM164_S02g001241, LCP9604111_5983, PROQFM164_S06g000369

Subsystem: griseofulvin biosynthesis